A KEGG organism pathway
Organism: Acidithiobacillus ferridurans (Prokaryotes > Bacteria > other Pseudomonadota > Acidithiobacillus)
The steps and any description are KEGG's general ones. This genome's genes are matched to them by orthology.

Reactions:
- Squalene <=> Diploptene (R07322, EC 5.4.99.17). Catalysed by squalene-hopene/tetraprenyl-beta-curcumene cyclase: AFERRID_02580.
- Squalene => Diplopterol. Squalene + H2O <=> Diplopterol (R07323, EC 4.2.1.129). Catalysed by squalene-hopene/tetraprenyl-beta-curcumene cyclase: AFERRID_02580.

The pathway described above: Sesquiterpenoid and triterpenoid biosynthesis - Acidithiobacillus ferridurans
KEGG pathway afj00909
Class: Metabolism > Metabolism of terpenoids and polyketides
